Organism: Acer truncatum
Source: MapMan bin assignment (PLAZA 5.0)

Component (1):
Atru.chr9.941

Scaffolding component TFB3 (1):
Atru.chr7.1163

MapMan bin: RNA biosynthesis > RNA polymerase II-dependent transcription > transcription initiation > TFIIh basal transcription factor complex > CAK kinase module
Identifier: 15.3.3.5.2
Parent bin: RNA biosynthesis > RNA polymerase II-dependent transcription > transcription initiation > TFIIh basal transcription factor complex
Child terms with annotated genes: RNA biosynthesis > RNA polymerase II-dependent transcription > transcription initiation > TFIIh basal transcription factor complex > CAK kinase module > cyclin-dependent kinase component (1); RNA biosynthesis > RNA polymerase II-dependent transcription > transcription initiation > TFIIh basal transcription factor complex > CAK kinase module > scaffolding component TFB3 (1)
